Pathway: Phenylalanine metabolism - Intestinibacter bartlettii
KEGG pathway ibr00360
Organism: Intestinibacter bartlettii (Prokaryotes > Bacteria > Clostridia > Intestinibacter)
The steps and any description are KEGG's general ones. This genome's genes are matched to them by orthology.
Only part of this genome's gene assignments is listed here.
Class: Metabolism > Amino acid metabolism

Reactions
  Phenylpyruvate <=> L-Phenylalanine. L-Phenylalanine + 2-Oxoglutarate <=> Phenylpyruvate + L-Glutamate (R00694, EC 2.6.1.1, 2.6.1.57, 2.6.1.9). Catalysed by aspartate aminotransferase: NQ514_01860, NQ514_06870; histidinol-phosphate aminotransferase: hisC (NQ514_09195); aromatic-amino-acid transaminase: NQ514_11080.
  2-Phenylacetamide => Phenylacetic acid. 2-Phenylacetamide + H2O <=> Phenylacetic acid + Ammonia (R02540, EC 3.5.1.4). Catalysed by amidase: NQ514_04245.
